A KEGG organism pathway
Organism: Oncorhynchus kisutch (coho salmon) (Eukaryotes > Animals > Fishes > other Teleostei)
The steps and any description are KEGG's general ones. This genome's genes are matched to them by orthology.

[Interactions and regulation (reference wiring, genes placed by orthology)]
- The complex of trdn/109900709 [TRDN] + unm_hu7910/109909819 [ASPH]/109872019 [ASPH] + 109887079 [RYR2]/109889989 [RYR2]/109876547 [RYR2] binds 109890091 [CASQ2] group (109890091 [CASQ2], 109869582 [CASQ2], 109871057 [CASQ2], 109879439 [CASQ2]).
- Calcium cation binds 109868878 [TNNC1]/109869297 [TNNC1]/109907772 [TNNC1].
- 109868878 [TNNC1]/109869297 [TNNC1]/109907772 [TNNC1] binds tnnt2b group (tnnt2b, 109869106 [TNNT2], 109896767 [TNNT2], 109879104 [TNNT2], 109867073 [TNNT2]).
- tnnt2b group binds tpm3 group (tpm3, tpm2, tpm4b, tpm4a, 109889364 [TPM1], 109878802 [TPM1], 109867553 [TPM1], 109885897 [TPM1], 109901959 [TPM3], 109903558 [TPM3], 109908096 [TPM3], 109889191 [TPM4]).
- tpm3 group binds acte1 group (acte1, actc1a, actc1, 109888949 [ACTC1], 109870195 [ACTC1], 109900088 [ACTC1], 109865772 [ACTC1], 109894530 [ACTC1], 109900499 [ACTC1], 109866379 [ACTC1], 109867094 [ACTC1], 109904013 [ACTC1]).
- acte1 group binds 109879242 [MYH6_7] group (109879242 [MYH6_7], 109872382 [MYH6_7], 109909622 [MYH6_7], 109909772 [MYH6_7], 109899356 [MYH6_7], 109887764 [MYH6_7], 109899359 [MYH6_7], 109874689 [MYH6_7], 109901933 [MYL2], 109872005 [MYL3], 109875174 [MYL3], 109892214 [MYL4]).
- Calcium cation dissociates from 109868878 [TNNC1]/109869297 [TNNC1]/109907772 [TNNC1].
- tnnt2b group binds 109868878 [TNNC1]/109869297 [TNNC1]/109907772 [TNNC1].
- acte1 group dissociates from 109879242 [MYH6_7] group.

[Genes]
- 109882530: LOW QUALITY PROTEIN: voltage-dependent L-type calcium channel subunit alpha-1C-like [K04850]
- 109869746: voltage-dependent L-type calcium channel subunit alpha-1D-like [K04851]
- 109891346: voltage-dependent L-type calcium channel subunit alpha-1D-like isoform X1 [K04851]
- 109907825: voltage-dependent L-type calcium channel subunit alpha-1D-like isoform X1 [K04851]
- 109892681: voltage-dependent L-type calcium channel subunit alpha-1D-like isoform X1 [K04851]
- 109869700: voltage-dependent L-type calcium channel subunit alpha-1F-like [K04853]
- 109869670: dihydropyridine-sensitive L-type skeletal muscle calcium channel subunit alpha-1 isoform X1 [K04857]
- 109891316: dihydropyridine-sensitive L-type skeletal muscle calcium channel subunit alpha-1-like [K04857]
- 109885052: LOW QUALITY PROTEIN: voltage-dependent L-type calcium channel subunit alpha-1F-like [K04857]
- 109899957: dihydropyridine-sensitive L-type skeletal muscle calcium channel subunit alpha-1-like [K04857]
- 109893290: voltage-dependent L-type calcium channel subunit beta-1 isoform X1 [K04862]
- 109898387: voltage-dependent L-type calcium channel subunit beta-1-like isoform X1 [K04862]
- cacnb2a (109899494): voltage-dependent L-type calcium channel subunit beta-2 isoform X1 [K04863]
- 109909321: voltage-dependent L-type calcium channel subunit beta-2 isoform X1 [K04863]
- 109869667: voltage-dependent L-type calcium channel subunit beta-4-like [K04864]
- cacnb3a (109908510): voltage-dependent L-type calcium channel subunit beta-3 [K04864]
- 109868051: voltage-dependent L-type calcium channel subunit beta-4-like isoform X1 [K04865]
- 109871003: voltage-dependent L-type calcium channel subunit beta-4-like [K04865]
- 109876649: voltage-dependent L-type calcium channel subunit beta-4-like isoform X1 [K04865]
- 109876447: voltage-dependent L-type calcium channel subunit beta-4-like isoform X1 [K04865]
- 109879081: voltage-dependent calcium channel subunit alpha-2/delta-1-like isoform X1 [K04858]
- 109879069: voltage-dependent calcium channel subunit alpha-2/delta-1-like isoform X1 [K04858]
- 109866961: voltage-dependent calcium channel subunit alpha-2/delta-1-like isoform X1 [K04858]
- 109878204: LOW QUALITY PROTEIN: voltage-dependent calcium channel subunit alpha-2/delta-2-like [K04859]
- 109892502: voltage-dependent calcium channel subunit alpha-2/delta-2 isoform X1 [K04859]
- cacna2d2a (109890883): voltage-dependent calcium channel subunit alpha-2/delta-2 isoform X1 [K04859]
- 109891622: voltage-dependent calcium channel subunit alpha-2/delta-3-like [K04860]
- 109869219: voltage-dependent calcium channel subunit alpha-2/delta-3 [K04860]
- 109867631: voltage-dependent calcium channel subunit alpha-2/delta-4-like isoform X1 [K04861]
- 109898656: voltage-dependent calcium channel subunit alpha-2/delta-4-like isoform X1 [K04861]
- 116360523: voltage-dependent calcium channel subunit alpha-2/delta-4-like [K04861]
- 116360578: voltage-dependent calcium channel subunit alpha-2/delta-4-like [K04861]
- 116371365: voltage-dependent calcium channel gamma-1 subunit-like [K04866]
- 109889573: voltage-dependent calcium channel gamma-1 subunit-like [K04866]
- 116359841: voltage-dependent calcium channel gamma-1 subunit-like [K04866]
- 109865839: voltage-dependent calcium channel gamma-1 subunit [K04866]
- 109884643: LOW QUALITY PROTEIN: voltage-dependent calcium channel gamma-1 subunit-like [K04866]
- 109897406: voltage-dependent calcium channel gamma-2 subunit [K04867]
- 116352857: voltage-dependent calcium channel gamma-2 subunit [K04867]
- 116373136: voltage-dependent calcium channel gamma-3 subunit-like [K04868]
- 116359884: LOW QUALITY PROTEIN: voltage-dependent calcium channel gamma-3 subunit-like [K04868]
- 116360820: voltage-dependent calcium channel gamma-3 subunit-like [K04868]
- cacng4b (116359842): voltage-dependent calcium channel gamma-4 subunit-like [K04869]
- 109865904: voltage-dependent calcium channel gamma-4 subunit-like [K04869]
- 109894879: voltage-dependent calcium channel gamma-4 subunit [K04869]
- 109894776: voltage-dependent calcium channel gamma-5 subunit-like [K04870]
- cacng5b (116359988): voltage-dependent calcium channel gamma-5 subunit [K04870]
- 109865184: voltage-dependent calcium channel gamma-5 subunit-like [K04870]
- 109880151: voltage-dependent calcium channel gamma-6 subunit [K04871]
- 109868243: voltage-dependent calcium channel gamma-6 subunit-like [K04871]
- 109903666: voltage-dependent calcium channel gamma-6 subunit [K04871]
- 109908459: voltage-dependent calcium channel gamma-6 subunit-like [K04871]
- 109880146: voltage-dependent calcium channel gamma-7 subunit-like [K04872]
- 109906901: voltage-dependent calcium channel gamma-7 subunit-like [K04872]
- 109868257: voltage-dependent calcium channel gamma-7 subunit-like [K04872]
- 109904455: voltage-dependent calcium channel gamma-7 subunit [K04872]
- cacng8b (109868780): voltage-dependent calcium channel gamma-4 subunit isoform X1 [K04873]
- 109907561: voltage-dependent calcium channel gamma-4 subunit-like [K04873]
- 109903657: voltage-dependent calcium channel gamma-4 subunit-like [K04873]
- 109887079: LOW QUALITY PROTEIN: ryanodine receptor 2-like [K04962]
- 109889989: ryanodine receptor 2-like isoform X1 [K04962]
- 109876547: ryanodine receptor 2-like isoform X1 [K04962]
- unm_hu7910 (109899309): aspartyl/asparaginyl beta-hydroxylase isoform X15 [K00476; EC 1.14.11.16]
- 109909819: aspartyl/asparaginyl beta-hydroxylase-like isoform X1 [K00476; EC 1.14.11.16]
- 109872019: aspartyl/asparaginyl beta-hydroxylase isoform X1 [K00476; EC 1.14.11.16]
- 109890091: calsequestrin-2-like [K23445]
- 109869582: calsequestrin-2 [K23445]
- 109871057: calsequestrin-2-like [K23445]
- 109879439: calsequestrin-2 [K23445]
- 109900709: proteoglycan 4 isoform X1 [K23449]
- trdn (109866190): triadin isoform X2 [K23449]
- 109868665: sarcoplasmic/endoplasmic reticulum calcium ATPase 2-like isoform X1 [K05853; EC 7.2.2.10]
- 109878225: sarcoplasmic/endoplasmic reticulum calcium ATPase 2 isoform X1 [K05853; EC 7.2.2.10]
- 109873357: sarcoplasmic/endoplasmic reticulum calcium ATPase 1 isoform X1 [K05853; EC 7.2.2.10]
- 109898208: sarcoplasmic/endoplasmic reticulum calcium ATPase 1-like [K05853; EC 7.2.2.10]
- 109894770: sarcoplasmic/endoplasmic reticulum calcium ATPase 2 [K05853; EC 7.2.2.10]
- 109893025: sarcoplasmic/endoplasmic reticulum calcium ATPase 1 isoform X1 [K05853; EC 7.2.2.10]
- atp2a1 (109893087): sarcoplasmic/endoplasmic reticulum calcium ATPase 1 [K05853; EC 7.2.2.10]
- atp2a1l (109865602): sarcoplasmic/endoplasmic reticulum calcium ATPase 1 isoform X2 [K05853; EC 7.2.2.10]
- si:dkey-28b4.8 (109894145): sarcoplasmic/endoplasmic reticulum calcium ATPase 2-like [K05853; EC 7.2.2.10]
- 109874383: sarcoplasmic/endoplasmic reticulum calcium ATPase 2 [K05853; EC 7.2.2.10]
- 109895781: sarcoplasmic/endoplasmic reticulum calcium ATPase 2 isoform X1 [K05853; EC 7.2.2.10]
- 109868878: troponin C, slow skeletal and cardiac muscles-like [K05865]
- 109869297: troponin C, slow skeletal and cardiac muscles-like [K05865]
- 109907772: troponin C, slow skeletal and cardiac muscles isoform X2 [K05865]
- 109869106: troponin T, cardiac muscle isoforms isoform X1 [K12045]
- tnnt2b (109890144): troponin T, cardiac muscle isoforms isoform X1 [K12045]
- 109896767: troponin T, cardiac muscle-like isoform X1 [K12045]
- 109879104: troponin T, cardiac muscle-like isoform X1 [K12045]
- 109867073: troponin T, cardiac muscle-like isoform X1 [K12045]
- 109889364: tropomyosin alpha-1 chain-like isoform X1 [K10373]
- 109878802: tropomyosin alpha-1 chain isoform X1 [K10373]
- tpm3 (109907418): tropomyosin alpha-3 chain isoform X4 [K10373]
- 109867553: tropomyosin alpha-1 chain isoform X1 [K10373]
- 109885897: tropomyosin alpha-1 chain isoform X5 [K10373]
- tpm2 (109868374): tropomyosin beta chain isoform X1 [K10374]
- 109901959: tropomyosin alpha-3 chain-like isoform X1 [K09290]
- 109903558: tropomyosin alpha-3 chain isoform X1 [K09290]
- 109908096: tropomyosin alpha-3 chain-like isoform X1 [K09290]
- 109889191: tropomyosin alpha-1 chain-like isoform X1 [K10375]
- tpm4b (109874576): tropomyosin alpha-1 chain isoform X1 [K10375]
- tpm4a (109902439): tropomyosin alpha-1 chain isoform X1 [K10375]
- 109888949: actin, alpha skeletal muscle 2-like [K12314]
- acte1 (109889641): actin, alpha cardiac muscle 1-like [K12314]
- 109870195: actin, alpha skeletal muscle 2-like [K12314]
- 109900088: actin, alpha skeletal muscle 2-like [K12314]
- 109865772: actin, alpha skeletal muscle 2-like [K12314]
- actc1a (109881280): actin, alpha cardiac [K12314]
- actc1 (109894386): actin, alpha cardiac muscle 1 [K12314]
- 109894530: actin, alpha cardiac-like [K12314]
- 109900499: actin, alpha cardiac-like [K12314]
- 109866379: actin, alpha cardiac muscle 1-like [K12314]
- 109867094: actin, alpha cardiac muscle 1-like [K12314]
- 109904013: actin, alpha cardiac-like [K12314]
- 109879242: myosin-7-like [K17751]
- 109872382: myosin-6 [K17751]
- 109909622: myosin-7-like [K17751]
- 109909772: myosin-7-like [K17751]
- 109899356: myosin-7-like [K17751]
- 109887764: myosin-7-like [K17751]
- 109899359: myosin-7-like [K17751]
- 109874689: myosin-7-like [K17751]
- 109901933: myosin regulatory light chain 2, ventricular/cardiac muscle isoform [K10351]
- 109872005: myosin light chain 1, cardiac muscle-like [K12749]
- 109875174: myosin light chain 1, cardiac muscle [K12749]
- 109892214: myosin light chain 4-like isoform X1 [K12750]
- 109895485: ubiquinol-cytochrome c reductase iron-sulfur subunit [K00411; EC 7.1.1.8]
- 109867180: ubiquinol-cytochrome c reductase iron-sulfur subunit [K00411; EC 7.1.1.8]
- 109886140: ubiquinol-cytochrome c reductase iron-sulfur subunit [K00411; EC 7.1.1.8]
- CYTB (4955083): cytochrome b [K00412]
- 109890758: ubiquinol-cytochrome c reductase cytochrome c1 subunit [K00413]
- cyc1 (109891064): ubiquinol-cytochrome c reductase cytochrome c1 subunit [K00413]
- 109897383: cytochrome b-c1 complex subunit 1, mitochondrial [K00414]
- 109890979: cytochrome b-c1 complex subunit 1, mitochondrial-like [K00414]
- uqcrc2b (109869904): cytochrome b-c1 complex subunit 2, mitochondrial [K00415]
- 109900045: cytochrome b-c1 complex subunit 2, mitochondrial-like isoform X1 [K00415]
- 109889057: ubiquinol-cytochrome c reductase subunit 6 [K00416]
- 109872021: ubiquinol-cytochrome c reductase subunit 6 [K00416]
- 109902315: ubiquinol-cytochrome c reductase subunit 6 [K00416]
- 109907224: ubiquinol-cytochrome c reductase subunit 7 [K00417]
- 109903373: ubiquinol-cytochrome c reductase subunit 7 [K00417]
- 109878357: ubiquinol-cytochrome c reductase subunit 8 [K00418]
- 109879490: ubiquinol-cytochrome c reductase subunit 8 [K00418]
- uqcr10 (109892073): ubiquinol-cytochrome c reductase subunit 9 [K00419]
- uqcr11 (109875017): ubiquinol-cytochrome c reductase subunit 10 [K00420]
- COX3 (4955084): cytochrome c oxidase subunit III [K02262]
- COX1 (4955088): cytochrome c oxidase subunit I [K02256; EC 7.1.1.9]
- COX2 (4955090): cytochrome c oxidase subunit II [K02261]
- cox4i1l (109908854): cytochrome c oxidase subunit 4 [K02263]
- 109869225: cytochrome c oxidase subunit 4 [K02263]
- 109880923: cytochrome c oxidase subunit 4 [K02263]
- 109895354: cytochrome c oxidase subunit 4 [K02263]
- 109907973: cytochrome c oxidase subunit 4 [K02263]
- 109907975: cytochrome c oxidase subunit 4 [K02263]
- 109887203: cytochrome c oxidase subunit 5a [K02264]
- 109897696: cytochrome c oxidase subunit 5a [K02264]
- 109884273: cytochrome c oxidase subunit 5a [K02264]
- 109895423: cytochrome c oxidase subunit 5a [K02264]
- 109868618: cytochrome c oxidase subunit 5b [K02265]
- cox5b2 (109889760): cytochrome c oxidase subunit 5b [K02265]
- cox5ba (109874099): cytochrome c oxidase subunit 5b [K02265]
- 109878445: cytochrome c oxidase subunit 6a [K02266]
- 109878683: cytochrome c oxidase subunit 6a [K02266]
- 109898727: cytochrome c oxidase subunit 6a [K02266]
- 109868248: cytochrome c oxidase subunit 6b [K02267]
- 109879278: cytochrome c oxidase subunit 6b [K02267]
- cox6b1 (109865532): cytochrome c oxidase subunit 6b [K02267]
- 109903673: cytochrome c oxidase subunit 6b [K02267]
- cox6c (109890784): cytochrome c oxidase subunit 6c [K02268]
- 109890944: cytochrome c oxidase subunit 6c [K02268]
- cox7a1 (109908931): cytochrome c oxidase subunit 7a [K02270]
- 109889831: cytochrome c oxidase subunit 7a [K02270]
- cox7a2l (109865526): cytochrome c oxidase subunit 7a [K02270]
- 109899080: cytochrome c oxidase subunit 7a [K02270]
- 109894608: cytochrome c oxidase subunit 7a [K02270]
- 109866624: cytochrome c oxidase subunit 7a [K02270]
- 109903928: cytochrome c oxidase subunit 7a [K02270]
- cox7b (109892782): cytochrome c oxidase subunit 7b [K02271]
- 109875925: cytochrome c oxidase subunit 7c [K02272]
- 109895054: cytochrome c oxidase subunit 7c [K02272]
- 109889645: cytochrome c oxidase subunit 8 [K02273]
- 109873867: cytochrome c oxidase subunit 8 [K02273]
- si:dkey-85n7.8 (109900285): cytochrome c oxidase subunit 8 [K02273]
- 109872825: cytochrome c oxidase subunit 8 [K02273]
- 109867536: cytochrome c oxidase subunit 8 [K02273]
- 109875525: sodium/calcium exchanger 1 isoform X1 [K05849]
- 109905551: sodium/calcium exchanger 2-like [K05849]
- 109888821: sodium/calcium exchanger 1-like isoform X1 [K05849]
- 109882762: sodium/calcium exchanger 3-like isoform X1 [K05849]
- slc8a1a (109890265): sodium/calcium exchanger 1-like isoform X1 [K05849]
- 109893835: sodium/calcium exchanger 2-like [K05849]
- 109899794: sodium/calcium exchanger 1 isoform X1 [K05849]
- 109883919: LOW QUALITY PROTEIN: sodium/calcium exchanger 1 [K05849]
- 109909002: sodium/calcium exchanger 2-like isoform X1 [K05849]
- slc8a4a (109873420): sodium/calcium exchanger 1 [K05849]
- slc8a2a (109873494): sodium/calcium exchanger 2 isoform X1 [K05849]
- 109874438: sodium/calcium exchanger 1-like [K05849]
- slc8a3 (109884732): sodium/calcium exchanger 3-like [K05849]
- 109905127: sodium/hydrogen exchanger 6-like [K12041]
- slc9a7 (109884402): sodium/hydrogen exchanger 7 isoform X1 [K12041]
- 109864722: sodium/hydrogen exchanger 6 isoform X1 [K12041]
- 109874040: sodium/hydrogen exchanger 6 isoform X1 [K12041]
- 109901771: sodium/potassium-transporting ATPase subunit alpha-3-like isoform X1 [K01539; EC 7.2.2.13]
- 109871624: sodium/potassium-transporting ATPase subunit alpha-2-like [K01539; EC 7.2.2.13]
- 109880653: sodium/potassium-transporting ATPase subunit alpha-1 isoform X1 [K01539; EC 7.2.2.13]
- 109903622: sodium/potassium-transporting ATPase subunit alpha-3 [K01539; EC 7.2.2.13]
- 109874670: sodium/potassium-transporting ATPase subunit alpha-2-like [K01539; EC 7.2.2.13]
- 109864422: sodium/potassium-transporting ATPase subunit alpha-3-like isoform X1 [K01539; EC 7.2.2.13]
- 109882909: sodium/potassium-transporting ATPase subunit alpha-1-like isoform X1 [K01539; EC 7.2.2.13]
- 109882906: sodium/potassium-transporting ATPase subunit alpha-1 [K01539; EC 7.2.2.13]
- 109907540: sodium/potassium-transporting ATPase subunit alpha-3 isoform X1 [K01539; EC 7.2.2.13]
- 109884069: sodium/potassium-transporting ATPase subunit alpha-1-like [K01539; EC 7.2.2.13]
- 109884073: sodium/potassium-transporting ATPase subunit alpha-1 isoform X1 [K01539; EC 7.2.2.13]
- atp1b4 (109905314): protein ATP1B4-like [K01540]
- 109875678: sodium/potassium-transporting ATPase subunit beta-2-like [K01540]
- atp1b3b (109906280): sodium/potassium-transporting ATPase subunit beta-3-like [K01540]
- atp1b1a (109884062): sodium/potassium-transporting ATPase subunit beta-233-like [K01540]
- 109871845: sodium/potassium-transporting ATPase subunit beta-3-like [K01540]
- 109890491: sodium/potassium-transporting ATPase subunit beta-233 [K01540]
- 109874478: sodium/potassium-transporting ATPase subunit beta-3-like [K01540]
- atp1b2a (116353892): sodium/potassium-transporting ATPase subunit beta-2-like isoform X1 [K01540]
- 116354032: sodium/potassium-transporting ATPase subunit beta-233-like [K01540]
- 116354033: sodium/potassium-transporting ATPase subunit beta-233-like [K01540]
- atp1b2b (109892675): sodium/potassium-transporting ATPase subunit beta-2-like isoform X2 [K01540]
- 109864461: sodium/potassium-transporting ATPase subunit beta-3 [K01540]
- atp1b4 (109864880): protein ATP1B4 [K01540]
- 109880054: sodium/potassium-transporting ATPase subunit beta-233-like [K01540]
- 109905437: uncharacterized protein LOC109905437 isoform X1 [K01538]
- 109909562: sodium/potassium-transporting ATPase subunit gamma-like [K01538]
- 109909783: sodium/hydrogen exchanger 1 [K05742]
- 109877270: sodium/hydrogen exchanger 1-like [K05742]
- slc9a1b (109903432): Na(+)/H(+) exchanger beta isoform X1 [K05742]

[Compounds on the reference map, across all species]
Calcium cation; H+; Potassium cation; Sodium cation

This pathway is Cardiac muscle contraction - Oncorhynchus kisutch (coho salmon).
KEGG pathway oki04260
Class: Organismal Systems > Circulatory system

Contraction of the heart is a complex process initiated by the electrical excitation of cardiac myocytes (excitation-contraction coupling, ECC). In cardiac myocytes, Ca2+ influx induced by activation of voltage-dependent L-type Ca channels (DHP receptors) upon membrane depolarization triggers the release of Ca2+ via Ca2+ release channels (ryanodine receptors) of sarcoplasmic reticulum (SR) through a Ca2+ -induced Ca release (CICR) mechanism. Ca2+ ions released via the CICR mechanism diffuse through the cytosolic space to contractile proteins to bind to troponinC resulting in the release of inhibition induced by troponinI. The Ca2+ binding to troponinC thereby triggers the sliding of thin and thick filaments, that is, the activation of a crossbridge and subsequent cardiac force development and/or cell shortening. Recovery occurs as Ca2+ is pumped out of the cell by the Na+/Ca2+ exchanger (NCX) or is returned to the sarcoplasmic reticulum (SR) by sarco(endo)plasmic Ca2+ -ATPase (SERCA) pumps on the non-junctional region of the SR.

[Related pathways]
- Calcium signaling pathway
